Thiamine metabolism in unclassified Bacteroidales (metagenomic species pangenome msp_0991)
Subsystem of Gut microbiome atlas model msp_0991, a genome-scale metabolic model of unclassified Bacteroidales (metagenomic species pangenome msp_0991). It holds 8 reactions.
The model file names no subsystems; reactions are grouped by the subsystem or pathway that their identifiers have in BiGG, VMH, KEGG or MetaCyc, so a group may be only a fragment of its pathway.

reaction | equation | compartment | EC | gene rule | PMID
rxn02484: ATP:4-amino-5-hydroxymethyl-2-methylpyrimidine 5-phosphotransferase | ATP + Toxopyrimidine → ADP + 4-Amino-5-phosphomethyl-2-methylpyrimidine | cytosol | 2.7.1.49 | - | -
rxn03108: ATP:4-amino-2-methyl-5-phosphomethylpyrimidine phosphotransferase | ATP + 4-Amino-5-phosphomethyl-2-methylpyrimidine ⇌ ADP + 4-Amino-2-methyl-5-diphosphomethylpyrimidine | cytosol | 2.7.4.7 | - | -
rxn02305: 2-Methyl-4-amino-5-hydroxymethylpyrimidine-diphosphate:4-methyl-5- | H+ + 4-Methyl-5--2-phosphoethyl-thiazole + 4-Amino-2-methyl-5-diphosphomethylpyrimidine ⇌ PPi + Thiamine phosphate | cytosol | 2.5.1.3 | - | -
rxn00438: ATP:thiamin-phosphate phosphotransferase | ATP + Thiamine phosphate ⇌ ADP + TPP | cytosol | 2.7.4.16 | - | -
rxn00436: Thiamin diphosphate phosphohydrolase | H2O + TPP → Phosphate + H+ + Thiamine phosphate | cytosol | 3.6.1.15 | - | -
rxn01539: thiamin phosphatase, extracellular | H2O + Thiamine phosphate → Phosphate + H+ + Thiamin | cytosol | 3.1.3.-, 3.1.3.2 | - | -
rxn03075: ATP:4-methyl-5-(2-hydroxyethyl)-thiazole 2-phosphotransferase | ATP + 4-Methyl-5--2-hydroxyethyl-thiazole → ADP + 4-Methyl-5--2-phosphoethyl-thiazole | cytosol | 2.7.1.50 | - | -
rxn03909: 1-Deoxy-D-xylulose-5-phosphate pyruvate-lyase (carboxylating) | Pyruvate + H+ + Glyceraldehyde3-phosphate → CO2 + 1-deoxy-D-xylulose5-phosphate | cytosol | 2.2.1.7 | - | -